# Protein modification > acetylation > NatC N-terminal acetylase complex > catalytic component NAA30

Organism: Allium sativum
Source: MapMan bin assignment (PLAZA 5.0)

Genes assigned to this bin (1):
- Asa5G02205

Identifier: 18.2.3.1
Parent bin: Protein modification > acetylation > NatC N-terminal acetylase complex
